MapMan bin: DNA damage response > DNA damage sensing and signalling > ATM pathway
Species: Lotus japonicus
Database: MapMan bin assignment (MapMan store resource 543)
Identifier: 14.1.1
Parent bin: DNA damage response > DNA damage sensing and signalling
Child terms with annotated genes: DNA damage response > DNA damage sensing and signalling > ATM pathway > MRN damage sensor complex (3); DNA damage response > DNA damage sensing and signalling > ATM pathway > DNA double-strand break transducer kinase (ATM) (1)

DNA damage response > DNA damage sensing and signalling > ATM pathway > MRN damage sensor complex (3):
lotjagi3g1v0078900, lotjagi1g1v0102800, lotjagi6g1v0040800

DNA damage response > DNA damage sensing and signalling > ATM pathway > DNA double-strand break transducer kinase (ATM) (1):
lotjagi1g1v0180100
